Carbohydrate-active enzymes of one genome, by CAZy family (locus or protein name [GenBank protein]).
Glycoside Hydrolases (GH) in 24 proteins; GlycosylTransferases (GT) in 34 proteins; Polysaccharide Lyases (PL) in 2 proteins; Carbohydrate Esterases (CE) in 2 proteins; Carbohydrate-Binding Modules (CBM) in 11 proteins

GH3 (1): ACN9MJ_18555 (NagZ) [XRW20647.1]
GH5+CBM2 (1): ACN9MJ_07860 [XRW23413.1]
GH8 (1): ACN9MJ_19125 (BcsZ) [XRW24410.1]
GH15 (1): ACN9MJ_03560 [XRW22590.1]
GH19 (1): ACN9MJ_13450 [XRW19691.1]
GH23 (7): ACN9MJ_05530 [XRW22972.1]; ACN9MJ_12825 [XRW19570.1]; ACN9MJ_03985 (fragment) [XRW22673.1]; ACN9MJ_03640 [XRW22606.1]; ACN9MJ_20590 (fragment) [XRW21025.1]; ACN9MJ_17765 [XRW20494.1]; ACN9MJ_16930 [XRW20339.1]
GH23+CBM50 (1): ACN9MJ_16575 [XRW20274.1]
GH25 (1): ACN9MJ_06570 [XRW23168.1]
GH73 (1): ACN9MJ_22190 (FlgJ) [XRW21332.1]
GH102 (1): ACN9MJ_24460 [XRW24441.1]
GH103 (2): ACN9MJ_14575 [XRW19907.1]; ACN9MJ_08080 (MltB) [XRW23451.1]
GH108 (1): ACN9MJ_10660 [XRW23941.1]
GH135 (1): ACN9MJ_07340 [XRW23313.1]
GH186 (1): ACN9MJ_20805 [XRW21066.1]
GHnc (1): ACN9MJ_01305 [XRW22158.1]
GT2 (8): ACN9MJ_17645 (fragment) [XRW20472.1]; ACN9MJ_03945 [XRW22665.1]; ACN9MJ_20810 (MdoH) [XRW21067.1]; ACN9MJ_06110 [XRW23083.1]; ACN9MJ_24720 (BcsA) [XRW21813.1]; ACN9MJ_03865 [XRW22650.1]; ACN9MJ_01675 [XRW22229.1]; ACN9MJ_18505 [XRW20638.1]
GT2+GT2 (1): ACN9MJ_06550 [XRW23164.1]
GT4 (6): ACN9MJ_16710 [XRW24395.1]; ACN9MJ_09410 [XRW23702.1]; ACN9MJ_03950 [XRW22666.1]; ACN9MJ_03860 [XRW22649.1]; ACN9MJ_01685 [XRW22231.1]; ACN9MJ_18500 [XRW20637.1]
GT4+GT2 (1): ACN9MJ_04940 [XRW22860.1]
GT4+GT4 (1): ACN9MJ_04905 [XRW22853.1]
GT19 (1): ACN9MJ_16815 (LpxB) [XRW20318.1]
GT20 (1): ACN9MJ_03555 (OtsA) [XRW22589.1]
GT28 (1): ACN9MJ_04505 (MurG) [XRW22775.1]
GT30 (1): ACN9MJ_12440 [XRW24278.1]
GT41 (3): ACN9MJ_02685 [XRW22420.1]; ACN9MJ_02665 [XRW22416.1]; ACN9MJ_22050 [XRW21305.1]
GT51 (4): ACN9MJ_20970 (MtgA) [XRW21099.1]; ACN9MJ_13865 [XRW19770.1]; ACN9MJ_18870 (PbpC) [XRW24409.1]; ACN9MJ_05145 [XRW22901.1]
GT84+GH189+GH94 (1): ACN9MJ_11035 [XRW24013.1]
GT104 (1): ACN9MJ_09990 (EarP) [XRW23811.1]
GT119 (2): ACN9MJ_20935 (RodA) [XRW21092.1]; ACN9MJ_04500 (FtsW) [XRW22774.1]
GT121 (1): ACN9MJ_01680 [XRW22230.1]
PL1 (1): ACN9MJ_18310 [XRW20599.1]
PL10 (1): ACN9MJ_23110 [XRW21509.1]
CE4 (1): ACN9MJ_19560 (PuuE) [XRW20837.1]
CE11 (1): ACN9MJ_04540 (LpxC) [XRW22782.1]
CBM13 (1): ACN9MJ_10105 [XRW23831.1]
CBM50 (7): ACN9MJ_17290 [XRW20403.1]; ACN9MJ_13050 [XRW19612.1]; ACN9MJ_24535 [XRW21778.1]; ACN9MJ_03810 (LysM) [XRW22639.1]; ACN9MJ_06585 [XRW23171.1]; ACN9MJ_13095 [XRW19621.1]; ACN9MJ_13070 [XRW19616.1]
CBM63 (1): ACN9MJ_14075 [XRW19810.1]

The entry described above is Acidovorax facilis R-28.